Organism: Allium sativum
Source: MapMan bin assignment (PLAZA 5.0)

Genes assigned to this bin (1):
- Asa6G00341

MapMan bin: RNA processing > RNA modification > N6-threonylcarbamoylation > mitochondrial tRNA threonylcarbamoyl transferase
Identifier: 16.5.2.3
Parent bin: RNA processing > RNA modification > N6-threonylcarbamoylation
